MapMan bin: Cell cycle organisation > DNA replication > maturation > auxiliary factor (JHS1/DNA2)
Species: Brassica oleracea
Database: MapMan bin assignment (PLAZA 5.0)
Identifier: 13.2.4.4
Parent bin: Cell cycle organisation > DNA replication > maturation

Genes assigned to this bin (1):
- BolC8t52508H
